Sphingolipid signaling pathway - Prionailurus viverrinus (fishing cat)
KEGG pathway pviv04071
Organism: Prionailurus viverrinus (fishing cat) (Eukaryotes > Animals > Mammals > Carnivora)
Projected from a reference pathway through KEGG orthologs, so not all of it need apply to this organism.
Class: Environmental Information Processing > Signal transduction

Sphingomyelin (SM) and its metabolic products are now known to have second messenger functions in a variety of cellular signaling pathways. Particularly, the sphingolipid metabolites, ceramide (Cer) and sphingosine-1-phosphate (S1P), have emerged as a new class of potent bioactive molecules. Ceramide can be generated de novo or by hydrolysis of membrane sphingomyelin by sphingomyelinase (SMase). Ceramide is subsequently metabolized by ceramidase to generate sphingosine (Sph) which in turn produces S1P through phosphorylation by sphingosine kinases 1 and 2 (SphK1, 2). Both ceramide and S1P regulate cellular responses to stress, with generally opposing effects. S1P functions as a growth and survival factor, acting as a ligand for a family of G protein-coupled receptors, whereas ceramide activates intrinsic and extrinsic apoptotic pathways through receptor-independent mechanisms.

## Interactions and regulation (reference wiring, genes placed by orthology)
* TNF activates TNFRSF1A.
* TNFRSF1A activates NSMAF and TRADD.
* TRADD activates TRAF2.
* TRAF2 indirectly activates SPHK1/SPHK2.
* NSMAF activates SMPD2.
* Peroxynitrite indirectly activates SMPD1.
* Adenosine activates ADORA1 group (ADORA1, ADORA3, BDKRB2, OPRD1).
* ADORA1 group activates GNAI2/GNAI1/GNAI3.
* GNAI2/GNAI1/GNAI3 activates PLCB4 group (PLCB4, PLCB1, PLCB2, PLCB3).
* PLCB4 group indirectly activates PRKCE.
* PRKCE activates SPHK1/SPHK2.
* FCER1A group (FCER1A, FCER1G, 125146590 [MS4A2], 125147054 [MS4A2], 125176005 [MS4A2]) binds FYN.
* FYN activates GAB2.
* GAB2 activates PIK3CD group (PIK3CD, PIK3CB, PIK3CA, PIK3R2, PIK3R1, PIK3R3).
* PIK3CD group activates Phosphatidylinositol-3,4,5-trisphosphate.
* Phosphatidylinositol-3,4,5-trisphosphate activates PLD2/PLD1.
* PLD2/PLD1 activates SPHK1/SPHK2.
* N-Acylsphingosine activates CTSD, MAP3K5, PRKCZ and PPP2CB group (PPP2CB, PPP2CA, PPP2R1A, PPP2R1B, PPP2R2D, PPP2R2A, PPP2R2C, PPP2R2B, PPP2R3B, PPP2R3C, PPP2R3A, PPP2R5B, PPP2R5A, PPP2R5D, PPP2R5E, PPP2R5C).
* MAP3K5 activates MAPK8/MAPK10/MAPK9 and MAPK14 group (MAPK14, MAPK13, MAPK12, MAPK11).
* MAPK14 group indirectly activates BAX.
* MAPK14 group inhibits AKT2/AKT3/AKT1.
* AKT2/AKT3/AKT1 activates BCL2.
* BCL2 binds TP53.
* MAPK8/MAPK10/MAPK9 indirectly activates BAX.
* CTSD indirectly activates BID.
* BID activates BAX.
* PRKCZ inhibits AKT2/AKT3/AKT1.
* PPP2CB group inhibits AKT2/AKT3/AKT1 and BCL2 by dephosphorylation.
* KNG1 activates ADORA1 group.
* MAPK1/MAPK3 activates SPHK1/SPHK2.
* Sphingosine 1-phosphate activates S1PR1, S1PR2, S1PR3, S1PR4 and S1PR5.
* S1PR2 activates GNAI2/GNAI1/GNAI3, GNAQ and GNA12/GNA13.
* GNAI2/GNAI1/GNAI3 activates HRAS/KRAS/NRAS and PIK3CD group.
* HRAS/KRAS/NRAS activates RAF1.
* RAF1 activates MAP2K1/MAP2K2 by phosphorylation.
* MAP2K1/MAP2K2 activates MAPK1/MAPK3 by phosphorylation.
* PIK3CD group activates RAC1/RAC2/RAC3.
* Phosphatidylinositol-3,4,5-trisphosphate activates PDPK1.
* PDPK1 activates AKT2/AKT3/AKT1.
* AKT2/AKT3/AKT1 activates NOS3 by phosphorylation.
* NOS3 activates Nitric oxide.
* PLCB4 group activates D-myo-Inositol 1,4,5-trisphosphate and Diacylglycerol.
* Diacylglycerol activates PRKCA/PRKCB/PRKCG.
* GNAQ activates PLCB4 group.
* GNA12/GNA13 activates RHOA.
* RHOA activates ROCK1/ROCK2.
* ROCK1/ROCK2 activates PTEN and NFKB1/RELA.
* S1PR1 activates GNAI2/GNAI1/GNAI3.
* S1PR5 activates GNAI2/GNAI1/GNAI3 and GNA12/GNA13.
* S1PR3 activates GNAI2/GNAI1/GNAI3, GNAQ and GNA12/GNA13.
* S1PR4 activates GNAI2/GNAI1/GNAI3 and GNA12/GNA13.

## Genes
* SPTLC1 (125150536): serine palmitoyltransferase [K00654; EC 2.3.1.50]
* SPTLC3 (125162880): serine palmitoyltransferase [K00654; EC 2.3.1.50]
* SPTLC2 (125167963): serine palmitoyltransferase [K00654; EC 2.3.1.50]
* PIK3CD (125172980): phosphatidylinositol 4,5-bisphosphate 3-kinase catalytic subunit delta isoform isoform X1 [K00922; EC 2.7.1.153]
* PIK3CB (125174838): phosphatidylinositol 4,5-bisphosphate 3-kinase catalytic subunit beta isoform [K00922; EC 2.7.1.153]
* PIK3CA (125175184): phosphatidylinositol 4,5-bisphosphate 3-kinase catalytic subunit alpha isoform [K00922; EC 2.7.1.153]
* PTEN (125147837): phosphatidylinositol 3,4,5-trisphosphate 3-phosphatase and dual-specificity protein phosphatase PTEN isoform X1 [K01110; EC 3.1.3.16, 3.1.3.48, 3.1.3.67]
* PLD2 (125151242): phospholipase D2 [K01115; EC 3.1.4.4]
* PLD1 (125174683): phospholipase D1 isoform X1 [K01115; EC 3.1.4.4]
* CTSD (125146789): cathepsin D [K01379; EC 3.4.23.5]
* ACER2 (125150291): alkaline ceramidase [K01441; EC 3.5.1.23]
* ACER1 (125160257): alkaline ceramidase [K01441; EC 3.5.1.23]
* SGPL1 (125147460): sphinganine-1-phosphate aldolase [K01634; EC 4.1.2.27]
* BAX (125152529): apoptosis regulator BAX [K02159]
* BCL2 (125149087): apoptosis regulator Bcl-2 isoform X1 [K02161]
* NFKB1 (125163593): nuclear factor NF-kappa-B p105 subunit isoform X1 [K02580]
* PIK3R2 (125150373): phosphatidylinositol 3-kinase regulatory subunit beta [K02649]
* PIK3R1 (125161995): phosphatidylinositol 3-kinase regulatory subunit alpha isoform X1 [K02649]
* PIK3R3 (125172124): phosphatidylinositol 3-kinase regulatory subunit gamma isoform X1 [K02649]
* PRKCA (125151135): protein kinase C alpha type [K02677; EC 2.7.11.13]
* HRAS (125146782): GTPase HRas isoform X1 [K02833]
* TNF (125165327): tumor necrosis factor [K03156]
* TNFRSF1A (125170769): tumor necrosis factor receptor superfamily member 1A [K03158]
* TRADD (125152758): tumor necrosis factor receptor type 1-associated DEATH domain protein isoform X1 [K03171]
* TRAF2 (125150056): TNF receptor-associated factor 2 isoform X1 [K03173; EC 2.3.2.27]
* PPP2R1A (125153770): serine/threonine-protein phosphatase 2A 65 kDa regulatory subunit A alpha isoform [K03456]
* PPP2R1B (125176421): serine/threonine-protein phosphatase 2A 65 kDa regulatory subunit A beta isoform isoform X1 [K03456]
* KNG1 (125175753): kininogen-1 isoform X1 [K03898]
* BDKRB2 (125168854): B2 bradykinin receptor [K03916]
* OPRD1 (125172976): delta-type opioid receptor [K04213]
* ADORA1 (125155629): adenosine receptor A1 [K04265]
* ADORA3 (125173717): adenosine receptor A3 [K04268]
* S1PR1 (125173909): sphingosine 1-phosphate receptor 1 [K04288]
* S1PR3 (125150780): sphingosine 1-phosphate receptor 3 [K04290]
* S1PR2 (125161261): sphingosine 1-phosphate receptor 2 [K04292]
* S1PR4 (125160917): sphingosine 1-phosphate receptor 4 [K04293]
* S1PR5 (125152401): sphingosine 1-phosphate receptor 5 [K04295]
* GNA12 (125154113): guanine nucleotide-binding protein subunit alpha-12 [K04346]
* PPP2R2D (125148417): serine/threonine-protein phosphatase 2A 55 kDa regulatory subunit B delta isoform [K04354]
* PPP2R2A (125163831): serine/threonine-protein phosphatase 2A 55 kDa regulatory subunit B alpha isoform isoform X1 [K04354]
* PPP2R2C (125164262): protein phosphatase 2, regulatory subunit B, gamma [K04354]
* PPP2R2B (125171565): serine/threonine-protein phosphatase 2A 55 kDa regulatory subunit B beta isoform isoform X1 [K04354]
* RAF1 (125152491): RAF proto-oncogene serine/threonine-protein kinase isoform X1 [K04366; EC 2.7.11.1]
* MAP2K1 (125167652): dual specificity mitogen-activated protein kinase kinase 1 [K04368; EC 2.7.12.2]
* MAP2K2 (125149335): dual specificity mitogen-activated protein kinase kinase 2 [K04369; EC 2.7.12.2]
* MAPK1 (125149069): mitogen-activated protein kinase 1 [K04371; EC 2.7.11.24]
* MAPK3 (125154521): mitogen-activated protein kinase 3 isoform X1 [K04371; EC 2.7.11.24]
* PPP2CB (125164370): serine/threonine-protein phosphatase 2A catalytic subunit beta isoform [K04382; EC 3.1.3.16]
* PPP2CA (125172646): serine/threonine-protein phosphatase 2A catalytic subunit alpha isoform [K04382; EC 3.1.3.16]
* RAC1 (125154068): ras-related C3 botulinum toxin substrate 1 isoform X1 [K04392]
* MAP3K5 (125165204): mitogen-activated protein kinase kinase kinase 5 isoform X1 [K04426; EC 2.7.11.25]
* MAPK8 (125148372): mitogen-activated protein kinase 8 isoform X1 [K04440; EC 2.7.11.24]
* MAPK10 (125164491): mitogen-activated protein kinase 10 isoform X1 [K04440; EC 2.7.11.24]
* MAPK9 (125167460): mitogen-activated protein kinase 9 isoform X1 [K04440; EC 2.7.11.24]
* MAPK14 (125165418): mitogen-activated protein kinase 14 isoform X1 [K04441; EC 2.7.11.24]
* MAPK13 (125166301): mitogen-activated protein kinase 13 isoform X1 [K04441; EC 2.7.11.24]
* MAPK12 (125170093): mitogen-activated protein kinase 12 [K04441; EC 2.7.11.24]
* MAPK11 (125170095): mitogen-activated protein kinase 11 [K04441; EC 2.7.11.24]
* TP53 (125151405): cellular tumor antigen p53 [K04451]
* AKT2 (125152911): RAC-beta serine/threonine-protein kinase isoform X1 [K04456; EC 2.7.11.1]
* AKT3 (125155304): RAC-gamma serine/threonine-protein kinase isoform X1 [K04456; EC 2.7.11.1]
* AKT1 (125167750): RAC-alpha serine/threonine-protein kinase [K04456; EC 2.7.11.1]
* RHOA (125151867): transforming protein RhoA [K04513]
* ROCK1 (125148757): rho-associated protein kinase 1 isoform X1 [K04514; EC 2.7.11.39]
* GNAI2 (125157897): guanine nucleotide-binding protein G(i) subunit alpha-2 [K04630]
* GNAI1 (125160707): guanine nucleotide-binding protein G(i) subunit alpha-1 isoform X1 [K04630]
* GNAI3 (125171553): guanine nucleotide-binding protein G(i) subunit alpha-3 [K04630]
* GNAQ (125150317): guanine nucleotide-binding protein G(q) subunit alpha [K04634]
* GNA13 (125151400): guanine nucleotide-binding protein subunit alpha-13 isoform X1 [K04639]
* CERS1 (125160990): sphingoid base N-stearoyltransferase [K04710; EC 2.3.1.299]
* DEGS1 (125159623): sphingolipid 4-desaturase/C4-monooxygenase [K04712; EC 1.14.19.17, 1.14.18.5]
* DEGS2 (125169003): sphingolipid 4-desaturase/C4-monooxygenase [K04712; EC 1.14.19.17, 1.14.18.5]
* SGMS1 (125147500): sphingomyelin synthase / ceramide phosphoethanolamine synthase / phosphatidylethanolamine phospholipase C [K04714; EC 2.7.8.27, 2.7.8.48, 3.1.4.62]
* SGMS2 (125164450): sphingomyelin synthase / ceramide phosphoethanolamine synthase / phosphatidylethanolamine phospholipase C [K04714; EC 2.7.8.27, 2.7.8.48, 3.1.4.62]
* SGPP1 (125168860): sphingosine-1-phosphate phosphatase 1 [K04716; EC 3.1.3.114]
* SGPP2 (125173363): sphingosine-1-phosphate phosphotase 2 [K04717; EC 3.1.3.114]
* SPHK1 (125151970): sphingosine kinase [K04718; EC 2.7.1.91]
* SPHK2 (125152726): sphingosine kinase [K04718; EC 2.7.1.91]
* BID (125169613): BH3-interacting domain death agonist [K04726]
* RELA (125176511): transcription factor p65 [K04735]
* ABCC1 (125154032): multidrug resistance-associated protein 1 isoform X1 [K05665; EC 7.6.2.3]
* FYN (125165365): tyrosine-protein kinase Fyn isoform X1 [K05703; EC 2.7.10.2]
* PLCB4 (125162218): 1-phosphatidylinositol 4,5-bisphosphate phosphodiesterase beta-4 isoform X1 [K05858; EC 3.1.4.11]
* PLCB1 (125162435): 1-phosphatidylinositol 4,5-bisphosphate phosphodiesterase beta-1 isoform X1 [K05858; EC 3.1.4.11]
* PLCB2 (125167322): 1-phosphatidylinositol 4,5-bisphosphate phosphodiesterase beta-2 isoform X1 [K05858; EC 3.1.4.11]
* PLCB3 (125177240): 1-phosphatidylinositol 4,5-bisphosphate phosphodiesterase beta-3 isoform X1 [K05858; EC 3.1.4.11]
* PDPK1 (125153912): 3-phosphoinositide-dependent protein kinase 1 isoform X1 [K06276; EC 2.7.11.1]
* KRAS (125170295): GTPase KRas [K07827]
* NRAS (125171937): GTPase NRas [K07828]
* RAC2 (125170706): ras-related C3 botulinum toxin substrate 2 isoform X1 [K07860]
* RAC3 (125151943): ras-related C3 botulinum toxin substrate 3 isoform X1 [K07861]
* FCER1G (125155133): high affinity immunoglobulin epsilon receptor subunit gamma [K07983]
* FCER1A (125155710): high affinity immunoglobulin epsilon receptor subunit alpha [K08089]
* 125146590: membrane-spanning 4-domains subfamily A member 3-like [K08090]
* 125147054: membrane-spanning 4-domains subfamily A member 3-like [K08090]
* 125176005: high affinity immunoglobulin epsilon receptor subunit beta-like [K08090]
* GAB2 (125176197): GRB2-associated-binding protein 2 [K08091]
* PPP2R3B (125159266): serine/threonine-protein phosphatase 2A regulatory subunit B'' subunit beta isoform X1 [K11583]
* PPP2R3C (125168935): serine/threonine-protein phosphatase 2A regulatory subunit B'' subunit gamma isoform X1 [K11583]
* PPP2R3A (125175047): serine/threonine-protein phosphatase 2A regulatory subunit B'' subunit alpha isoform X1 [K11583]
* PPP2R5B (125146761): serine/threonine-protein phosphatase 2A 56 kDa regulatory subunit beta isoform isoform X1 [K11584]
* PPP2R5A (125155472): serine/threonine-protein phosphatase 2A 56 kDa regulatory subunit alpha isoform [K11584]
* PPP2R5D (125165614): serine/threonine-protein phosphatase 2A 56 kDa regulatory subunit delta isoform [K11584]
* PPP2R5E (125167344): serine/threonine-protein phosphatase 2A 56 kDa regulatory subunit epsilon isoform isoform X1 [K11584]
* PPP2R5C (125168560): serine/threonine-protein phosphatase 2A 56 kDa regulatory subunit gamma isoform isoform X1 [K11584]
* ASAH1 (125163365): acid ceramidase [K12348; EC 3.5.1.23]
* ASAH2 (125147996): neutral ceramidase [K12349; EC 3.5.1.23]
* SMPD1 (125176867): sphingomyelin phosphodiesterase [K12350; EC 3.1.4.12]
* SMPD2 (125166181): sphingomyelin phosphodiesterase 2 [K12351; EC 3.1.4.12]
* NOS3 (125154173): nitric oxide synthase, endothelial isoform X1 [K13242; EC 1.14.13.39]
* ROCK2 (125158293): rho-associated protein kinase 2 isoform X1 [K17388; EC 2.7.11.39]
* PRKCE (125162095): protein kinase C epsilon type isoform X1 [K18050; EC 2.7.11.13]
* PRKCZ (125172978): protein kinase C zeta type [K18952; EC 2.7.11.13]
* NSMAF (125156072): factor associated with neutral sphingomyelinase activation [K18953]
* PRKCB (125154310): protein kinase C beta type isoform X1 [K19662; EC 2.7.11.13]
* PRKCG (125153700): protein kinase C gamma type isoform X1 [K19663; EC 2.7.11.13]
* CERS5 (125170491): sphingoid base N-palmitoyltransferase [K23727; EC 2.3.1.291]
* CERS6 (125171961): sphingoid base N-palmitoyltransferase [K23727; EC 2.3.1.291]
* CERS2 (125159476): very-long-chain ceramide synthase [K24621; EC 2.3.1.297]
* CERS4 (125159637): very-long-chain ceramide synthase [K24621; EC 2.3.1.297]
* CERS3 (125168995): very-long-chain ceramide synthase / ultra-long-chain ceramide synthase [K24622; EC 2.3.1.297, 2.3.1.298]
* SPTSSA (125168833): serine palmitoyltransferase small subunit [K26384]
* SPTSSB (125174998): serine palmitoyltransferase small subunit [K26384]
